A KEGG organism pathway
Organism: Pirellula staleyi (Prokaryotes > Bacteria > Planctomycetota > Pirellula)
Projected from a reference pathway through KEGG orthologs, so not all of it need apply to this organism.

Genes:
- Psta_2436: ribonuclease, Rne/Rng family [K08300; EC 3.1.26.12]
- Psta_2864: enolase [K01689; EC 4.2.1.11]
- Psta_4007: Polyribonucleotide nucleotidyltransferase [K00962; EC 2.7.7.8]
- Psta_1367: DEAD/DEAH box helicase domain protein [K11927; EC 5.6.2.7]
- Psta_4682: ribonuclease R [K12573; EC 3.1.13.1]
- Psta_1620: DEAD/DEAH box helicase domain protein [K05592; EC 5.6.2.7]
- Psta_2965: ATP-dependent DNA helicase, RecQ family [K03654; EC 5.6.2.4]
- Psta_3181: transcription termination factor Rho [K03628]
- Psta_3782: transcription termination factor Rho [K03628]
- Psta_3981: RNA binding metal dependent phosphohydrolase [K18682; EC 3.1.-.-]
- Psta_4467: beta-lactamase domain protein [K12574; EC 3.1.-.-]
- Psta_0329: Diphosphate--fructose-6-phosphate1-phosphotransferase [K00850; EC 2.7.1.11]
- Psta_0840: chaperone protein DnaK [K04043]
- Psta_2082: 2-alkenal reductase [K04043]
- Psta_3023: chaperonin GroEL [K04077; EC 5.6.1.7]
- Psta_3025: chaperonin GroEL [K04077; EC 5.6.1.7]
- Psta_3731: chaperonin GroEL [K04077; EC 5.6.1.7]
- Psta_3549: Polyphosphate kinase [K00937; EC 2.7.4.1]
- Psta_2057: tRNA adenylyltransferase [K00974; EC 2.7.7.72, 3.1.3.-, 3.1.4.-]
- Psta_3747: hypothetical protein

Name of this pathway: RNA degradation - Pirellula staleyi
KEGG pathway psl03018
Class: Genetic Information Processing > Folding, sorting and degradation
